Organism: Maribacter algarum (ex Zhang et al. 2020). Proteins placed by automatic annotation (unreviewed entries).

Sub-pathway: L-histidine from 5-phospho-alpha-D-ribose 1-diphosphate
Step 1 of 9: ATP phosphoribosyltransferase (EC 2.4.2.17). Genes: hisG (FEE95_13165, A0A5S3PS20)
  1-(5-phospho-beta-D-ribosyl)-ATP + diphosphate = 5-phospho-alpha-D-ribose 1-diphosphate + ATP [RHEA:18473]
Step 3 of 9: phosphoribosyl-AMP cyclohydrolase (EC 3.5.4.19); phosphoribosyl-ATP diphosphatase (EC 3.6.1.31). Genes: hisI (FEE95_13110, A0A5S3PWN3)
  1-(5-phospho-beta-D-ribosyl)-5'-AMP + H2O = 1-(5-phospho-beta-D-ribosyl)-5-[(5-phospho-beta-D-ribosylamino)methylideneamino]imidazole-4-carboxamide [RHEA:20049]
  1-(5-phospho-beta-D-ribosyl)-ATP + H2O = 1-(5-phospho-beta-D-ribosyl)-5'-AMP + diphosphate + H(+) [RHEA:22828]
Step 4 of 9: 1-(5-phosphoribosyl)-5-[(5-phosphoribosylamino)methylideneamino]imidazole-4-carboxamide isomerase (EC 5.3.1.16). Genes: hisA (FEE95_13130, A0A5S3PRT2)
  1-(5-phospho-beta-D-ribosyl)-5-[(5-phospho-beta-D-ribosylamino)methylideneamino]imidazole-4-carboxamide = 5-[(5-phospho-1-deoxy-D-ribulos-1-ylimino)methylamino]-1-(5-phospho-beta-D-ribosyl)imidazole-4-carboxamide [RHEA:15469]
Step 5 of 9: imidazole glycerol-phosphate synthase (EC 4.3.2.10). Genes: hisF (FEE95_13120, A0A5S3PRQ4), hisF (FEE95_05800, A0A5S3PVD5)
  5-[(5-phospho-1-deoxy-D-ribulos-1-ylimino)methylamino]-1-(5-phospho-beta-D-ribosyl)imidazole-4-carboxamide + L-glutamine = D-erythro-1-(imidazol-4-yl)glycerol 3-phosphate + 5-amino-1-(5-phospho-beta-D-ribosyl)imidazole-4-carboxamide + L-glutamate + H(+) [RHEA:24793]
Step 5 of 9: imidazole glycerol-phosphate synthase (EC 4.3.2.10); glutaminase (EC 3.5.1.2). Genes: hisH (FEE95_13140, A0A5S3PRW8), hisH (FEE95_05805, A0A5S3PVA4)
  5-[(5-phospho-1-deoxy-D-ribulos-1-ylimino)methylamino]-1-(5-phospho-beta-D-ribosyl)imidazole-4-carboxamide + L-glutamine = D-erythro-1-(imidazol-4-yl)glycerol 3-phosphate + 5-amino-1-(5-phospho-beta-D-ribosyl)imidazole-4-carboxamide + L-glutamate + H(+) [RHEA:24793]
  L-glutamine + H2O = L-glutamate + NH4(+) [RHEA:15889]
Step 6 of 9: imidazoleglycerol-phosphate dehydratase (EC 4.2.1.19); histidinol-phosphatase (EC 3.1.3.15). Genes: hisB (FEE95_13145, A0A5S3QIM8)
  D-erythro-1-(imidazol-4-yl)glycerol 3-phosphate = 3-(imidazol-4-yl)-2-oxopropyl phosphate + H2O [RHEA:11040]
  L-histidinol phosphate + H2O = L-histidinol + phosphate [RHEA:14465]
Step 7 of 9: histidinol-phosphate transaminase (EC 2.6.1.9). Genes: hisC (FEE95_13150, A0A5S3PRP1)
  L-histidinol phosphate + 2-oxoglutarate = 3-(imidazol-4-yl)-2-oxopropyl phosphate + L-glutamate [RHEA:23744]
Step 9 of 9: histidinol dehydrogenase (EC 1.1.1.23). Genes: hisD (FEE95_13155, A0A5S3PRQ7)
  L-histidinol + 2 NAD(+) + H2O = L-histidine + 2 NADH + 3 H(+) [RHEA:20641]

Pathway: L-histidine biosynthesis (amino-acid biosynthesis) in Maribacter algarum (ex Zhang et al. 2020).
